# Pentose phosphate pathway - Allobaculum sp. Allo2
KEGG pathway allo00030
Organism: Allobaculum sp. Allo2 (Prokaryotes > Bacteria > other Bacillota > Allobaculum)
Projected from a reference pathway through KEGG orthologs, so not all of it need apply to this organism.
Only part of this genome's gene assignments is listed here.
Class: Metabolism > Carbohydrate metabolism

The pentose phosphate pathway is a process of glucose turnover that produces NADPH as reducing equivalents and pentoses as essential parts of nucleotides. There are two different phases in the pathway. One is irreversible oxidative phase in which glucose-6P is converted to ribulose-5P by oxidative decarboxylation, and NADPH is generated. The other is reversible non-oxidative phase in which phosphorylated sugars are interconverted to generate xylulose-5P, ribulose-5P, and ribose-5P. Phosphoribosyl pyrophosphate (PRPP) formed from ribose-5P is an activated compound used in the biosynthesis of histidine and purine/pyrimidine nucleotides. This pathway map also shows the Entner-Doudoroff pathway where 6-P-gluconate is dehydrated and then cleaved into pyruvate and glyceraldehyde-3P.

Reactions:
D-Ribulose 5-phosphate <=> D-Ribose 5-phosphate. D-Ribose 5-phosphate <=> D-Ribulose 5-phosphate (R01056, EC 5.3.1.6). Catalysed by ribose 5-phosphate isomerase B: rpiB (KWG61_04215).
2-Dehydro-3-deoxy-6-phospho-D-gluconate <=> D-Glyceraldehyde 3-phosphate + Pyruvate (R05605, EC 4.1.2.14). Catalysed by 2-dehydro-3-deoxyphosphogluconate aldolase / (4S)-4-hydroxy-2-oxoglutarate aldolase: eda (KWG61_11160).
